Pathway: Fructose and mannose metabolism - Metamycoplasma hominis ATCC 23114
KEGG pathway mho00051
Organism: Metamycoplasma hominis ATCC 23114 (Prokaryotes > Bacteria > Mycoplasmatota > Metamycoplasma)
Derived from the reference map by orthology, which does not show that the pathway is active here.
Class: Metabolism > Carbohydrate metabolism

## Reactions
* D-Fructose 1,6-bisphosphate <=> D-Glyceraldehyde 3-phosphate. D-Fructose 1,6-bisphosphate <=> Glycerone phosphate + D-Glyceraldehyde 3-phosphate (R01068, EC 4.1.2.13). Catalysed by fructose-bisphosphate aldolase, class II: fba (MHO_0670).
* D-Glyceraldehyde 3-phosphate <=> Glycerone phosphate (R01015, EC 5.3.1.1). Catalysed by triosephosphate isomerase (TIM): tpiA (MHO_2400).
* D-Fructose 1-phosphate <=> Glycerone phosphate + D-Glyceraldehyde (R02568, EC 4.1.2.13). Catalysed by fructose-bisphosphate aldolase, class II: fba.
* D-Allose 6-phosphate <=> D-Allulose 6-phosphate (R09030, EC 5.3.1.6). Catalysed by ribose 5-phosphate isomerase B: rpiB (MHO_3880).
